L-phenylalanine degradation in Pseudoruegeria aquimaris

Class: Amino-acid degradation. Proteins placed by automatic annotation (unreviewed entries).

Sub-pathway: acetoacetate and fumarate from L-phenylalanine
Step 1 of 6: phenylalanine 4-monooxygenase (EC 1.14.16.1). Genes: phhA (PSA7680_02293, A0A1Y5STX0)
  (6R)-L-erythro-5,6,7,8-tetrahydrobiopterin + L-phenylalanine + O2 = (4aS,6R)-4a-hydroxy-L-erythro-5,6,7,8-tetrahydrobiopterin + L-tyrosine [RHEA:20273]

Not placed at a step:
Other members. Genes: PSA7680_00440 (A0A1Y5RFM9)
